Pathway: Valine, leucine and isoleucine degradation - Streptococcus toyakuensis
KEGG pathway stoy00280
Organism: Streptococcus toyakuensis (Prokaryotes > Bacteria > Bacilli > Streptococcus)
The steps and any description are KEGG's general ones. This genome's genes are matched to them by orthology.
Class: Metabolism > Amino acid metabolism

Reactions
- L-Leucine <=> 4-Methyl-2-oxopentanoate. L-Leucine + 2-Oxoglutarate <=> 4-Methyl-2-oxopentanoate + L-Glutamate (R01090, EC 2.6.1.42). Catalysed by branched-chain amino acid aminotransferase: ilvE (STYK_08190).
- Enzyme N6-(dihydrolipoyl)lysine => Enzyme N6-(lipoyl)lysine. Enzyme N6-(dihydrolipoyl)lysine + NAD+ <=> Enzyme N6-(lipoyl)lysine + NADH + H+ (R07618, EC 1.8.1.4). Catalysed by dihydrolipoyl dehydrogenase: acoL (STYK_09710).
- Acetyl-CoA + Acetoacetyl-CoA => (S)-3-Hydroxy-3-methylglutaryl-CoA. (S)-3-Hydroxy-3-methylglutaryl-CoA + CoA <=> Acetyl-CoA + H2O + Acetoacetyl-CoA (R01978, EC 2.3.3.10). Catalysed by hydroxymethylglutaryl-CoA synthase: STYK_15630.
- L-Valine <=> 3-Methyl-2-oxobutanoic acid. L-Valine + 2-Oxoglutarate <=> 3-Methyl-2-oxobutanoic acid + L-Glutamate (R01214, EC 2.6.1.42). Catalysed by branched-chain amino acid aminotransferase: ilvE.
- L-Isoleucine <=> (S)-3-Methyl-2-oxopentanoic acid. L-Isoleucine + 2-Oxoglutarate <=> (S)-3-Methyl-2-oxopentanoic acid + L-Glutamate (R02199, EC 2.6.1.42). Catalysed by branched-chain amino acid aminotransferase: ilvE.
